Pathway: Metabolism of xenobiotics by cytochrome P450 - Equus caballus (horse)
KEGG pathway ecb00980
Organism: Equus caballus (horse) (Eukaryotes > Animals > Mammals > Perissodactyla)
The steps and any description are KEGG's general ones. This genome's genes are matched to them by orthology.
Class: Metabolism > Xenobiotics biodegradation and metabolism

Reactions:
* Naphthalene => (1S,2R)-Naphthalene 1,2-oxide + (1R,2S)-Naphthalene 1,2-oxide. Naphthalene + NADPH + Oxygen + H+ <=> (1R,2S)-Naphthalene 1,2-oxide + NADP+ + H2O (R07000, EC 1.14.14.1, 1.14.14.-). Catalysed by cytochrome P450 family 1 subfamily A1: CYP1A1 (100062285); cytochrome P450 family 1 subfamily A2: CYP1A2 (100062244); cytochrome P450 family 2 subfamily E1: CYP2E1 (100066422); cytochrome P450 family 2 subfamily F: CYP2F1 (100068315), 100068334; cytochrome P450 family 2 subfamily S1: CYP2S1 (100147675).
* (1R,2S)-Naphthalene 1,2-oxide => (1R)-Hydroxy-(2R)-glutathionyl-1,2-dihydronaphthalene. (1R,2S)-Naphthalene 1,2-oxide + Glutathione <=> (1R)-Hydroxy-(2R)-glutathionyl-1,2-dihydronaphthalene (R07002, EC 2.5.1.18). Catalysed by glutathione S-transferase: 100050322, GSTT4 (100050390), 100053468, GSTA1 (100056332), GSTA3 (100056418), 100056462, 100056506, GSTA4 (100056597), 100058290, 100058329, MGST3 (100058514), 100061761, GSTM3 (100061826), MGST1 (100064102), 100064796, 100069298, 100069318, GSTO2 (100069628), GSTO1 (100069640), 100146315, 100146804, 100271875, 100629609, MGST2 (100630562); prostaglandin-H2 D-isomerase / glutathione transferase: HPGDS (100053460); glutathione S-transferase kappa 1: GSTK1 (100056014); glutathione S-transferase P: 100053249, GSTP1 (100059533).
* (1R,2S)-Naphthalene 1,2-oxide => 1,2-Dihydronaphthalene-1,2-diol. (1R,2S)-Naphthalene 1,2-oxide + H2O <=> 1,2-Dihydronaphthalene-1,2-diol (R07013, EC 3.3.2.9). Catalysed by microsomal epoxide hydrolase: EPHX1 (100054269).
* 1,2-Dihydronaphthalene-1,2-diol => Naphthalene-1,2-diol. 1,2-Dihydronaphthalene-1,2-diol + NADP+ <=> Naphthalene-1,2-diol + NADPH + H+ (R07015, EC 1.3.1.20). Catalysed by dihydrodiol dehydrogenase / D-xylose 1-dehydrogenase (NADP): DHDH (100051521); 20alpha/3alpha-hydroxysteroid dehydrogenase / dihydrodiol dehydrogenase: LOC100070570 (100070570).
* (1S,2R)-Naphthalene 1,2-oxide => (1R)-Glutathionyl-(2R)-hydroxy-1,2-dihydronaphthalene. (1S,2R)-Naphthalene 1,2-oxide + Glutathione <=> (1R)-Glutathionyl-(2R)-hydroxy-1,2-dihydronaphthalene (R07003, EC 2.5.1.18). Catalysed by glutathione S-transferase: 100050322, GSTT4, 100053468, GSTA1, GSTA3, 100056462, 100056506, GSTA4, 100058290, 100058329, MGST3, 100061761, GSTM3, MGST1, 100064796, 100069298, 100069318, GSTO2, GSTO1, 100146315, 100146804, 100271875, 100629609, MGST2; prostaglandin-H2 D-isomerase / glutathione transferase: HPGDS; glutathione S-transferase kappa 1: GSTK1; glutathione S-transferase P: 100053249, GSTP1.
* (1S,2R)-Naphthalene 1,2-oxide => (1S)-Hydroxy-(2S)-glutathionyl-1,2-dihydronaphthalene. (1S,2R)-Naphthalene 1,2-oxide + Glutathione <=> (1S)-Hydroxy-(2S)-glutathionyl-1,2-dihydronaphthalene (R07004, EC 2.5.1.18). Catalysed by glutathione S-transferase: 100050322, GSTT4, 100053468, GSTA1, GSTA3, 100056462, 100056506, GSTA4, 100058290, 100058329, MGST3, 100061761, GSTM3, MGST1, 100064796, 100069298, 100069318, GSTO2, GSTO1, 100146315, 100146804, 100271875, 100629609, MGST2; prostaglandin-H2 D-isomerase / glutathione transferase: HPGDS; glutathione S-transferase kappa 1: GSTK1; glutathione S-transferase P: 100053249, GSTP1.
* (1S,2R)-Naphthalene 1,2-oxide => 1,2-Dihydronaphthalene-1,2-diol. (1S,2R)-Naphthalene 1,2-oxide + H2O <=> 1,2-Dihydronaphthalene-1,2-diol (R07014, EC 3.3.2.9). Catalysed by microsomal epoxide hydrolase: EPHX1.
* Naphthalene => (1S,2R)-Naphthalene 1,2-oxide + (1R,2S)-Naphthalene 1,2-oxide. Naphthalene + NADPH + Oxygen + H+ <=> (1S,2R)-Naphthalene 1,2-oxide + NADP+ + H2O (R07001, EC 1.14.14.1, 1.14.14.-). Catalysed by cytochrome P450 family 1 subfamily A1: CYP1A1; cytochrome P450 family 1 subfamily A2: CYP1A2; cytochrome P450 family 2 subfamily E1: CYP2E1; cytochrome P450 family 2 subfamily F: CYP2F1, 100068334; cytochrome P450 family 2 subfamily S1: CYP2S1.
* 1-Nitronaphthalene => 1-Nitronaphthalene-5,6-oxide + 1-Nitronaphthalene-7,8-oxide. 1-Nitronaphthalene + NADPH + Oxygen + H+ <=> 1-Nitronaphthalene-7,8-oxide + NADP+ + H2O (R07021, EC 1.14.14.1, 1.14.14.-). Catalysed by cytochrome P450 family 1 subfamily A1: CYP1A1; cytochrome P450 family 1 subfamily A2: CYP1A2; cytochrome P450 family 2 subfamily E1: CYP2E1.
* 1-Nitronaphthalene-7,8-oxide => 1-Nitro-7-hydroxy-8-glutathionyl-7,8-dihydronaphthalene. 1-Nitronaphthalene-7,8-oxide + Glutathione <=> 1-Nitro-7-hydroxy-8-glutathionyl-7,8-dihydronaphthalene (R07023, EC 2.5.1.18). Catalysed by glutathione S-transferase: 100050322, GSTT4, 100053468, GSTA1, GSTA3, 100056462, 100056506, GSTA4, 100058290, 100058329, MGST3, 100061761, GSTM3, MGST1, 100064796, 100069298, 100069318, GSTO2, GSTO1, 100146315, 100146804, 100271875, 100629609, MGST2; prostaglandin-H2 D-isomerase / glutathione transferase: HPGDS; glutathione S-transferase kappa 1: GSTK1; glutathione S-transferase P: 100053249, GSTP1.
* 1-Nitronaphthalene-7,8-oxide => 1-Nitro-7-glutathionyl-8-hydroxy-7,8-dihydronaphthalene. 1-Nitronaphthalene-7,8-oxide + Glutathione <=> 1-Nitro-7-glutathionyl-8-hydroxy-7,8-dihydronaphthalene (R07024, EC 2.5.1.18). Catalysed by glutathione S-transferase: 100050322, GSTT4, 100053468, GSTA1, GSTA3, 100056462, 100056506, GSTA4, 100058290, 100058329, MGST3, 100061761, GSTM3, MGST1, 100064796, 100069298, 100069318, GSTO2, GSTO1, 100146315, 100146804, 100271875, 100629609, MGST2; prostaglandin-H2 D-isomerase / glutathione transferase: HPGDS; glutathione S-transferase kappa 1: GSTK1; glutathione S-transferase P: 100053249, GSTP1.
* 1-Nitronaphthalene-5,6-oxide => 1-Nitro-5-hydroxy-6-glutathionyl-5,6-dihydronaphthalene. 1-Nitronaphthalene-5,6-oxide + Glutathione <=> 1-Nitro-5-hydroxy-6-glutathionyl-5,6-dihydronaphthalene (R07025, EC 2.5.1.18). Catalysed by glutathione S-transferase: 100050322, GSTT4, 100053468, GSTA1, GSTA3, 100056462, 100056506, GSTA4, 100058290, 100058329, MGST3, 100061761, GSTM3, MGST1, 100064796, 100069298, 100069318, GSTO2, GSTO1, 100146315, 100146804, 100271875, 100629609, MGST2; prostaglandin-H2 D-isomerase / glutathione transferase: HPGDS; glutathione S-transferase kappa 1: GSTK1; glutathione S-transferase P: 100053249, GSTP1.
* 1-Nitronaphthalene-5,6-oxide => 1-Nitro-5-glutathionyl-6-hydroxy-5,6-dihydronaphthalene. 1-Nitronaphthalene-5,6-oxide + Glutathione <=> 1-Nitro-5-glutathionyl-6-hydroxy-5,6-dihydronaphthalene (R07026, EC 2.5.1.18). Catalysed by glutathione S-transferase: 100050322, GSTT4, 100053468, GSTA1, GSTA3, 100056462, 100056506, GSTA4, 100058290, 100058329, MGST3, 100061761, GSTM3, MGST1, 100064796, 100069298, 100069318, GSTO2, GSTO1, 100146315, 100146804, 100271875, 100629609, MGST2; prostaglandin-H2 D-isomerase / glutathione transferase: HPGDS; glutathione S-transferase kappa 1: GSTK1; glutathione S-transferase P: 100053249, GSTP1.
* 1-Nitronaphthalene-5,6-oxide => 1-Nitro-5,6-dihydroxy-dihydronaphthalene. 1-Nitronaphthalene-5,6-oxide + H2O <=> 1-Nitro-5,6-dihydroxy-dihydronaphthalene (R07027, EC 3.3.2.9). Catalysed by microsomal epoxide hydrolase: EPHX1.
* 1-Nitronaphthalene => 1-Nitronaphthalene-5,6-oxide + 1-Nitronaphthalene-7,8-oxide. 1-Nitronaphthalene + NADPH + Oxygen + H+ <=> 1-Nitronaphthalene-5,6-oxide + NADP+ + H2O (R07022, EC 1.14.14.1, 1.14.14.-). Catalysed by cytochrome P450 family 1 subfamily A1: CYP1A1; cytochrome P450 family 1 subfamily A2: CYP1A2; cytochrome P450 family 2 subfamily E1: CYP2E1.
* Bromobenzene => Bromobenzene-3,4-oxide. Bromobenzene + NADPH + Oxygen + H+ <=> Bromobenzene-3,4-oxide + NADP+ + H2O (R07066, EC 1.14.14.-). Catalysed by cytochrome P450 family 2 subfamily E1: CYP2E1.
* Bromobenzene-3,4-oxide => 3,4-Dihydro-3-hydroxy-4-S-glutathionyl bromobenzene. Bromobenzene-3,4-oxide + Glutathione <=> 3,4-Dihydro-3-hydroxy-4-S-glutathionyl bromobenzene (R07069, EC 2.5.1.18). Catalysed by glutathione S-transferase: 100050322, GSTT4, 100053468, GSTA1, GSTA3, 100056462, 100056506, GSTA4, 100058290, 100058329, MGST3, 100061761, GSTM3, MGST1, 100064796, 100069298, 100069318, GSTO2, GSTO1, 100146315, 100146804, 100271875, 100629609, MGST2; prostaglandin-H2 D-isomerase / glutathione transferase: HPGDS; glutathione S-transferase kappa 1: GSTK1; glutathione S-transferase P: 100053249, GSTP1.
* Bromobenzene-3,4-oxide => Bromobenzene-3,4-dihydrodiol. Bromobenzene-3,4-oxide + H2O <=> Bromobenzene-3,4-dihydrodiol (R07071, EC 3.3.2.9). Catalysed by microsomal epoxide hydrolase: EPHX1.
* 4-Bromophenol => 4-Bromophenol-2,3-epoxide. 4-Bromophenol + NADPH + Oxygen + H+ <=> 4-Bromophenol-2,3-epoxide + NADP+ + H2O (R07075, EC 1.14.14.-). Catalysed by cytochrome P450 family 2 subfamily E1: CYP2E1.
* Bromobenzene => Bromobenzene-2,3-oxide. Bromobenzene + NADPH + Oxygen + H+ <=> Bromobenzene-2,3-oxide + NADP+ + H2O (R07068, EC 1.14.14.-). Catalysed by cytochrome P450 family 2 subfamily E1: CYP2E1.
* Bromobenzene-2,3-oxide => 2,3-Dihydro-2-S-glutathionyl-3-hydroxy bromobenzene. Bromobenzene-2,3-oxide + Glutathione <=> 2,3-Dihydro-2-S-glutathionyl-3-hydroxy bromobenzene (R07070, EC 2.5.1.18). Catalysed by glutathione S-transferase: 100050322, GSTT4, 100053468, GSTA1, GSTA3, 100056462, 100056506, GSTA4, 100058290, 100058329, MGST3, 100061761, GSTM3, MGST1, 100064796, 100069298, 100069318, GSTO2, GSTO1, 100146315, 100146804, 100271875, 100629609, MGST2; prostaglandin-H2 D-isomerase / glutathione transferase: HPGDS; glutathione S-transferase kappa 1: GSTK1; glutathione S-transferase P: 100053249, GSTP1.
* Bromobenzene-2,3-oxide => Bromobenzene-2,3-dihydrodiol. Bromobenzene-2,3-oxide + H2O <=> Bromobenzene-2,3-dihydrodiol (R07072, EC 3.3.2.9). Catalysed by microsomal epoxide hydrolase: EPHX1.
* Benzo[a]pyrene => Benzo[a]pyrene-4,5-oxide + Benzo[a]pyrene-9,10-oxide + Benzo[a]pyrene-7,8-oxide. Benzo[a]pyrene + NADPH + Oxygen + H+ <=> Benzo[a]pyrene-9,10-oxide + NADP+ + H2O (R07079, EC 1.14.14.1). Catalysed by cytochrome P450 family 1 subfamily A1: CYP1A1; cytochrome P450 family 1 subfamily B1: CYP1B1 (100070088).
* Benzo[a]pyrene-7,8-oxide => Benzo[a]pyrene-7,8-dihydrodiol. Benzo[a]pyrene-7,8-oxide + H2O <=> Benzo[a]pyrene-7,8-dihydrodiol (R07082, EC 3.3.2.9). Catalysed by microsomal epoxide hydrolase: EPHX1.
* Benzo[a]pyrene-7,8-dihydrodiol => 7,8-Dihydro-7-hydroxy-8-S-glutathionyl-benzo[a]pyrene. Benzo[a]pyrene-7,8-dihydrodiol + Glutathione <=> 7,8-Dihydro-7-hydroxy-8-S-glutathionyl-benzo[a]pyrene + H2O (R07084, EC 2.5.1.18). Catalysed by glutathione S-transferase: 100050322, GSTT4, 100053468, GSTA1, GSTA3, 100056462, 100056506, GSTA4, 100058290, 100058329, MGST3, 100061761, GSTM3, MGST1, 100064796, 100069298, 100069318, GSTO2, GSTO1, 100146315, 100146804, 100271875, 100629609, MGST2; prostaglandin-H2 D-isomerase / glutathione transferase: HPGDS; glutathione S-transferase kappa 1: GSTK1; glutathione S-transferase P: 100053249, GSTP1.
* Benzo[a]pyrene-7,8-dihydrodiol => Benzo[a]pyrene-7,8-dihydrodiol-9,10-oxide. Benzo[a]pyrene-7,8-dihydrodiol + NADPH + Oxygen + H+ <=> Benzo[a]pyrene-7,8-dihydrodiol-9,10-oxide + NADP+ + H2O (R07085, EC 1.14.14.1). Catalysed by cytochrome P450 family 1 subfamily A1: CYP1A1; cytochrome P450 family 1 subfamily B1: CYP1B1.
* 9-Hydroxybenzo[a]pyrene => 9-Hydroxybenzo[a]pyrene-4,5-oxide. 9-Hydroxybenzo[a]pyrene + NADPH + Oxygen + H+ <=> 9-Hydroxybenzo[a]pyrene-4,5-oxide + NADP+ + H2O (R07087, EC 1.14.14.1). Catalysed by cytochrome P450 family 1 subfamily A1: CYP1A1; cytochrome P450 family 1 subfamily B1: CYP1B1.
* Benzo[a]pyrene-4,5-oxide => 4,5-Dihydro-4-hydroxy-5-S-glutathionyl-benzo[a]pyrene. Benzo[a]pyrene-4,5-oxide + Glutathione <=> 4,5-Dihydro-4-hydroxy-5-S-glutathionyl-benzo[a]pyrene (R07083, EC 2.5.1.18). Catalysed by glutathione S-transferase: 100050322, GSTT4, 100053468, GSTA1, GSTA3, 100056462, 100056506, GSTA4, 100058290, 100058329, MGST3, 100061761, GSTM3, MGST1, 100064796, 100069298, 100069318, GSTO2, GSTO1, 100146315, 100146804, 100271875, 100629609, MGST2; prostaglandin-H2 D-isomerase / glutathione transferase: HPGDS; glutathione S-transferase kappa 1: GSTK1; glutathione S-transferase P: 100053249, GSTP1.
* Benzo[a]pyrene => Benzo[a]pyrene-4,5-oxide + Benzo[a]pyrene-9,10-oxide + Benzo[a]pyrene-7,8-oxide. Benzo[a]pyrene + NADPH + Oxygen + H+ <=> Benzo[a]pyrene-7,8-oxide + NADP+ + H2O (R07080, EC 1.14.14.1). Catalysed by cytochrome P450 family 1 subfamily A1: CYP1A1; cytochrome P450 family 1 subfamily B1: CYP1B1.
* Benzo[a]pyrene => Benzo[a]pyrene-4,5-oxide + Benzo[a]pyrene-9,10-oxide + Benzo[a]pyrene-7,8-oxide. Benzo[a]pyrene + NADPH + Oxygen + H+ <=> Benzo[a]pyrene-4,5-oxide + NADP+ + H2O (R07081, EC 1.14.14.1). Catalysed by cytochrome P450 family 1 subfamily A1: CYP1A1; cytochrome P450 family 1 subfamily B1: CYP1B1.
* 1,1-Dichloroethylene => 2,2-Dichloroacetaldehyde. 1,1-Dichloroethylene + NADPH + Oxygen + H+ <=> 2,2-Dichloroacetaldehyde + NADP+ + H2O (R07088, EC 1.14.14.-). Catalysed by cytochrome P450 family 2 subfamily E1: CYP2E1.
* 2,2-Dichloroacetaldehyde => S-(2,2-Dichloro-1-hydroxy)ethyl glutathione. 2,2-Dichloroacetaldehyde + Glutathione <=> S-(2,2-Dichloro-1-hydroxy)ethyl glutathione (R07091, EC 2.5.1.18). Catalysed by glutathione S-transferase: 100050322, GSTT4, 100053468, GSTA1, GSTA3, 100056462, 100056506, GSTA4, 100058290, 100058329, MGST3, 100061761, GSTM3, MGST1, 100064796, 100069298, 100069318, GSTO2, GSTO1, 100146315, 100146804, 100271875, 100629609, MGST2; prostaglandin-H2 D-isomerase / glutathione transferase: HPGDS; glutathione S-transferase kappa 1: GSTK1; glutathione S-transferase P: 100053249, GSTP1.
* 1,1-Dichloroethylene => 1,1-Dichloroethylene epoxide. 1,1-Dichloroethylene + NADPH + Oxygen + H+ <=> 1,1-Dichloroethylene epoxide + NADP+ + H2O (R07089, EC 1.14.14.-). Catalysed by cytochrome P450 family 2 subfamily E1: CYP2E1.
* 1,1-Dichloroethylene epoxide => 2-(S-Glutathionyl)acetyl chloride. 1,1-Dichloroethylene epoxide + Glutathione <=> 2-(S-Glutathionyl)acetyl chloride + Hydrochloric acid (R07092, EC 2.5.1.18). Catalysed by glutathione S-transferase: 100050322, GSTT4, 100053468, GSTA1, GSTA3, 100056462, 100056506, GSTA4, 100058290, 100058329, MGST3, 100061761, GSTM3, MGST1, 100064796, 100069298, 100069318, GSTO2, GSTO1, 100146315, 100146804, 100271875, 100629609, MGST2; prostaglandin-H2 D-isomerase / glutathione transferase: HPGDS; glutathione S-transferase kappa 1: GSTK1; glutathione S-transferase P: 100053249, GSTP1.
* 2-(S-Glutathionyl)acetyl chloride => 2-(S-Glutathionyl)acetyl glutathione. 2-(S-Glutathionyl)acetyl chloride + Glutathione <=> 2-(S-Glutathionyl)acetyl glutathione + Hydrochloric acid (R07094, EC 2.5.1.18). Catalysed by glutathione S-transferase: 100050322, GSTT4, 100053468, GSTA1, GSTA3, 100056462, 100056506, GSTA4, 100058290, 100058329, MGST3, 100061761, GSTM3, MGST1, 100064796, 100069298, 100069318, GSTO2, GSTO1, 100146315, 100146804, 100271875, 100629609, MGST2; prostaglandin-H2 D-isomerase / glutathione transferase: HPGDS; glutathione S-transferase kappa 1: GSTK1; glutathione S-transferase P: 100053249, GSTP1.
* 1,1-Dichloroethylene => Chloroacetyl chloride. 1,1-Dichloroethylene + NADPH + Oxygen + H+ <=> Chloroacetyl chloride + NADP+ + H2O (R07090, EC 1.14.14.-). Catalysed by cytochrome P450 family 2 subfamily E1: CYP2E1.
* Chloroacetyl chloride => S-(2-Chloroacetyl)glutathione. Chloroacetyl chloride + Glutathione <=> S-(2-Chloroacetyl)glutathione + Hydrochloric acid (R07093, EC 2.5.1.18). Catalysed by glutathione S-transferase: 100050322, GSTT4, 100053468, GSTA1, GSTA3, 100056462, 100056506, GSTA4, 100058290, 100058329, MGST3, 100061761, GSTM3, MGST1, 100064796, 100069298, 100069318, GSTO2, GSTO1, 100146315, 100146804, 100271875, 100629609, MGST2; prostaglandin-H2 D-isomerase / glutathione transferase: HPGDS; glutathione S-transferase kappa 1: GSTK1; glutathione S-transferase P: 100053249, GSTP1.
* Trichloroethene => TCE epoxide. Trichloroethene + NADPH + Oxygen + H+ <=> TCE epoxide + NADP+ + H2O (R07098, EC 1.14.14.1, 1.14.14.-). Catalysed by cytochrome P450 family 1 subfamily A1: CYP1A1; cytochrome P450 family 1 subfamily A2: CYP1A2; cytochrome P450 family 2 subfamily E1: CYP2E1.
* Trichloroethene <=> Chloral. Trichloroethene + NADPH + Oxygen + H+ <=> Chloral + NADP+ + H2O (R07099, EC 1.14.14.1, 1.14.14.-). Catalysed by cytochrome P450 family 1 subfamily A1: CYP1A1; cytochrome P450 family 1 subfamily A2: CYP1A2; cytochrome P450 family 2 subfamily E1: CYP2E1.
* Chloral hydrate => Trichloroacetate. Chloral hydrate + NAD+ <=> Trichloroacetate + NADH + H+ (R07104, EC 1.2.1.5). Catalysed by aldehyde dehydrogenase (NAD(P)+): 100053296, ALDH3B1 (100053339), ALDH3A1 (100073157).
* Chloral hydrate => Trichloroethanol. Chloral hydrate + NADH + H+ <=> Trichloroethanol + NAD+ + H2O (R07105, EC 1.1.1.1). Catalysed by S-(hydroxymethyl)glutathione dehydrogenase / alcohol dehydrogenase: ADH5 (111772846); alcohol dehydrogenase 1/7: ADH1S (100034175), ADH1E (100034242); alcohol dehydrogenase 6: 111772843, 111772844; alcohol dehydrogenase 4: ADH4B (111772842), ADH4A (111772845).
* Trichloroethanol <=> Trichloroethanol glucuronide. Trichloroethanol + UDP-glucuronate <=> Trichloroethanol glucuronide + UDP (R07106, EC 2.4.1.17). Catalysed by glucuronosyltransferase: 100065342, 100066329, 100066359, 100066444, 100066472, 100066501, 100067994, 100068026, 100068041, UGT2A2 (100068176), 100146977, 111772894, 111773863, 111773864.
* Trichloroethanol => Trichloroacetate. Trichloroethanol + 2 NADPH + 2 Oxygen + 2 H+ <=> Trichloroacetate + 2 NADP+ + 3 H2O (R07107, EC 1.14.14.-). Catalysed by cytochrome P450 family 2 subfamily E1: CYP2E1.
* Trichloroethene => S-(1,2-Dichlorovinyl)glutathione. Trichloroethene + Glutathione <=> S-(1,2-Dichlorovinyl)glutathione + Hydrochloric acid (R07100, EC 2.5.1.18). Catalysed by glutathione S-transferase: 100050322, GSTT4, 100053468, GSTA1, GSTA3, 100056462, 100056506, GSTA4, 100058290, 100058329, MGST3, 100061761, GSTM3, MGST1, 100064796, 100069298, 100069318, GSTO2, GSTO1, 100146315, 100146804, 100271875, 100629609, MGST2; prostaglandin-H2 D-isomerase / glutathione transferase: HPGDS; glutathione S-transferase kappa 1: GSTK1; glutathione S-transferase P: 100053249, GSTP1.
* 1,2-Dibromoethane => 2-Bromoacetaldehyde. 1,2-Dibromoethane + NADPH + Oxygen + H+ <=> 2-Bromoacetaldehyde + NADP+ + H2O + Hydrobromic acid (R07112, EC 1.14.14.-). Catalysed by cytochrome P450 family 2 subfamily E1: CYP2E1.
* 2-Bromoacetaldehyde => S-(Formylmethyl)glutathione. 2-Bromoacetaldehyde + Glutathione <=> S-(Formylmethyl)glutathione + Hydrobromic acid (R07116, EC 2.5.1.18). Catalysed by glutathione S-transferase: 100050322, GSTT4, 100053468, GSTA1, GSTA3, 100056462, 100056506, GSTA4, 100058290, 100058329, MGST3, 100061761, GSTM3, MGST1, 100064796, 100069298, 100069318, GSTO2, GSTO1, 100146315, 100146804, 100271875, 100629609, MGST2; prostaglandin-H2 D-isomerase / glutathione transferase: HPGDS; glutathione S-transferase kappa 1: GSTK1; glutathione S-transferase P: 100053249, GSTP1.
* 1,2-Dibromoethane => Glutathione episulfonium ion. 1,2-Dibromoethane + Glutathione + H+ <=> Glutathione episulfonium ion + 2 Hydrobromic acid (R07113, EC 2.5.1.18). Catalysed by glutathione S-transferase: 100050322, GSTT4, 100053468, GSTA1, GSTA3, 100056462, 100056506, GSTA4, 100058290, 100058329, MGST3, 100061761, GSTM3, MGST1, 100064796, 100069298, 100069318, GSTO2, GSTO1, 100146315, 100146804, 100271875, 100629609, MGST2; prostaglandin-H2 D-isomerase / glutathione transferase: HPGDS; glutathione S-transferase kappa 1: GSTK1; glutathione S-transferase P: 100053249, GSTP1.
* Aflatoxin B1 => Aflatoxin M1. Aflatoxin B1 + Oxygen + NADPH + H+ <=> Aflatoxin M1 + H2O + NADP+ (R09405, EC 1.14.14.1). Catalysed by cytochrome P450 family 1 subfamily A2: CYP1A2.
* Aflatoxin B1 => Aflatoxin B1-endo-8,9-epoxide. Aflatoxin B1 + Oxygen + NADPH + H+ <=> Aflatoxin B1-endo-8,9-epoxide + H2O + NADP+ (R09407, EC 1.14.14.1). Catalysed by cytochrome P450 family 1 subfamily A2: CYP1A2.
* Aflatoxin B1 => Aflatoxin B1-exo-8,9-epoxide. Aflatoxin B1 + Oxygen + NADPH + H+ <=> Aflatoxin B1-exo-8,9-epoxide + H2O + NADP+ (R09408, EC 1.14.14.1). Catalysed by cytochrome P450 family 1 subfamily A2: CYP1A2.
* Aflatoxin B1-exo-8,9-epoxide => Aflatoxin B1exo-8,9-epoxide-GSH. Aflatoxin B1-exo-8,9-epoxide + Glutathione <=> Aflatoxin B1exo-8,9-epoxide-GSH (R09409, EC 2.5.1.18). Catalysed by glutathione S-transferase: 100050322, GSTT4, 100053468, GSTA1, GSTA3, 100056462, 100056506, GSTA4, 100058290, 100058329, MGST3, 100061761, GSTM3, MGST1, 100064796, 100069298, 100069318, GSTO2, GSTO1, 100146315, 100146804, 100271875, 100629609, MGST2; prostaglandin-H2 D-isomerase / glutathione transferase: HPGDS; glutathione S-transferase kappa 1: GSTK1; glutathione S-transferase P: 100053249, GSTP1.
* Aflatoxin B1-exo-8,9-epoxide => Aflatoxin B1 diol. Aflatoxin B1-exo-8,9-epoxide + H2O <=> Aflatoxin B1 diol (R09410, EC 3.3.2.9). Catalysed by microsomal epoxide hydrolase: EPHX1.
* Aflatoxin B1 dialdehyde <=> 1,2,3,4-Tetrahydro-alpha,7-dihydroxy-beta-(hydroxymethyl)-9-methoxy-3,4-dioxocyclopenta[c][1]benzopyran-6-propanal (R09412). Catalysed by aflatoxin B1 aldehyde reductase: AKR7A3 (100146514).
* 1,2,3,4-Tetrahydro-alpha,7-dihydroxy-beta-(hydroxymethyl)-9-methoxy-3,4-dioxocyclopenta[c][1]benzopyran-6-propanal <=> 6-[2,3-Dihydroxy-1-(hydroxymethyl)propyl]-1,2-dihydro-7-hydroxy-9-methoxy-cyclopenta[c][1]benzopyran-3,4-dione (R09414). Catalysed by aflatoxin B1 aldehyde reductase: AKR7A3.
* Aflatoxin B1 dialdehyde <=> alpha-(1,2-Dihydroxyethyl)-1,2,3,4-tetrahydro-7-hydroxy-9-methoxy-3,4-dioxocyclopenta[c][1]benzopyran-6-acetaldehyde (R09413). Catalysed by aflatoxin B1 aldehyde reductase: AKR7A3.
* alpha-(1,2-Dihydroxyethyl)-1,2,3,4-tetrahydro-7-hydroxy-9-methoxy-3,4-dioxocyclopenta[c][1]benzopyran-6-acetaldehyde <=> 6-[2,3-Dihydroxy-1-(hydroxymethyl)propyl]-1,2-dihydro-7-hydroxy-9-methoxy-cyclopenta[c][1]benzopyran-3,4-dione (R09415). Catalysed by aflatoxin B1 aldehyde reductase: AKR7A3.
* 7,12-Dimethylbenz[a]anthracene => 1a,11b-Dihydro-4,9-dimethylbenz[a]anthra[3,4-b]oxirene. 7,12-Dimethylbenz[a]anthracene + Oxygen + NADPH + H+ <=> 1a,11b-Dihydro-4,9-dimethylbenz[a]anthra[3,4-b]oxirene + H2O + NADP+ (R09416, EC 1.14.14.1). Catalysed by cytochrome P450 family 1 subfamily B1: CYP1B1.
* 1a,11b-Dihydro-4,9-dimethylbenz[a]anthra[3,4-b]oxirene => trans-3,4-Dihydro-3,4-dihydroxy-7,12-dimethylbenz[a]anthracene. 1a,11b-Dihydro-4,9-dimethylbenz[a]anthra[3,4-b]oxirene + H2O <=> trans-3,4-Dihydro-3,4-dihydroxy-7,12-dimethylbenz[a]anthracene (R09417, EC 3.3.2.9). Catalysed by microsomal epoxide hydrolase: EPHX1.
* trans-3,4-Dihydro-3,4-dihydroxy-7,12-dimethylbenz[a]anthracene => (1aalpha,2beta,3alpha,11calpha)-1a,2,3,11c-Tetrahydro-6,11-dimethylbenzo[6,7]phenanthro[3,4-b]oxirene-2,3-diol. trans-3,4-Dihydro-3,4-dihydroxy-7,12-dimethylbenz[a]anthracene + Oxygen + NADPH + H+ <=> (1aalpha,2beta,3alpha,11calpha)-1a,2,3,11c-Tetrahydro-6,11-dimethylbenzo[6,7]phenanthro[3,4-b]oxirene-2,3-diol + H2O + NADP+ (R09418, EC 1.14.14.1). Catalysed by cytochrome P450 family 1 subfamily A1: CYP1A1; cytochrome P450 family 1 subfamily B1: CYP1B1.
* 4-(N-Nitrosomethylamino)-1-(3-pyridyl)-1-butanone => 4-(Methylnitrosamino)-1-(3-pyridyl)-1-butanol. 4-(N-Nitrosomethylamino)-1-(3-pyridyl)-1-butanone + NADPH + H+ <=> 4-(Methylnitrosamino)-1-(3-pyridyl)-1-butanol + NADP+ (R09420, EC 1.1.1.146, 1.1.1.184, 1.3.1.20). Catalysed by carbonyl reductase 1: 100061592, 100061622, 100061690, 100061787, 100630657; carbonyl reductase 2: CBR2 (100146938); carbonyl reductase 3: CBR3 (100061454); 20alpha/3alpha-hydroxysteroid dehydrogenase / dihydrodiol dehydrogenase: LOC100070570; corticosteroid 11-beta-dehydrogenase isozyme 1: HSD11B1 (100056429).
* Links 4-(Methylnitrosamino)-1-(3-pyridyl)-1-butanol and 4-(Methylnitrosamino)-1-(3-pyridyl)-1-butanol glucuronide. 4-(Methylnitrosamino)-1-(3-pyridyl)-1-butanol + UDP-glucuronate <=> 4-(Methylnitrosamino)-1-(3-pyridyl)-1-butanol glucuronide + UDP (R09426, EC 2.4.1.17). Catalysed by glucuronosyltransferase: 100065342, 100066329, 100066359, 100066444, 100066472, 100066501, 100067994, 100068026, 100068041, UGT2A2, 100146977, 111772894, 111773863, 111773864.
* Links 4-(Methylnitrosamino)-1-(3-pyridyl)-1-butanol and NNAL-N-glucuronide. 4-(Methylnitrosamino)-1-(3-pyridyl)-1-butanol + UDP-glucuronate <=> NNAL-N-glucuronide + UDP (R09427, EC 2.4.1.17). Catalysed by glucuronosyltransferase: 100065342, 100066329, 100066359, 100066444, 100066472, 100066501, 100067994, 100068026, 100068041, UGT2A2, 100146977, 111772894, 111773863, 111773864.
* 4-(N-Nitrosomethylamino)-1-(3-pyridyl)-1-butanone => 4-[(Hydroxymethyl)nitrosoamino]-1-(3-pyridinyl)-1-butanone. 4-(N-Nitrosomethylamino)-1-(3-pyridyl)-1-butanone + Oxygen + NADPH + H+ <=> 4-[(Hydroxymethyl)nitrosoamino]-1-(3-pyridinyl)-1-butanone + H2O + NADP+ (R09421, EC 1.14.14.-). Catalysed by cytochrome P450 family 2 subfamily E1: CYP2E1.
* 4-(N-Nitrosomethylamino)-1-(3-pyridyl)-1-butanone => 4-Hydroxy-4-(methylnitrosoamino)-1-(3-pyridinyl)-1-butanone. 4-(N-Nitrosomethylamino)-1-(3-pyridyl)-1-butanone + Oxygen + NADPH + H+ <=> 4-Hydroxy-4-(methylnitrosoamino)-1-(3-pyridinyl)-1-butanone + H2O + NADP+ (R09423, EC 1.14.14.1). Catalysed by cytochrome P450 family 1 subfamily A1: CYP1A1.
* 7-Hydroxymethyl-12-methylbenz[a]anthracene => 7-Hydroxymethyl-12-methylbenz[a]anthracene sulfate. 7-Hydroxymethyl-12-methylbenz[a]anthracene + 3'-Phosphoadenylyl sulfate <=> 7-Hydroxymethyl-12-methylbenz[a]anthracene sulfate + Adenosine 3',5'-bisphosphate (R09444, EC 2.8.2.14). Catalysed by bile-salt sulfotransferase: 100050266, 100050329, 100050400, SULT2A1 (100050477), 100050557, 100052843, 100052993.
* 7,12-Dimethylbenz[a]anthracene => 7,12-Dimethylbenz[a]anthracene 5,6-oxide. 7,12-Dimethylbenz[a]anthracene + Oxygen + NADPH + H+ <=> 7,12-Dimethylbenz[a]anthracene 5,6-oxide + H2O + NADP+ (R09442, EC 1.14.14.1). Catalysed by cytochrome P450 family 1 subfamily A1: CYP1A1; cytochrome P450 family 1 subfamily B1: CYP1B1.
* 7,12-Dimethylbenz[a]anthracene 5,6-oxide => trans-5,6-Dihydro-5,6-dihydroxy-7,12-dimethylbenz[a]anthracene. 7,12-Dimethylbenz[a]anthracene 5,6-oxide + H2O <=> trans-5,6-Dihydro-5,6-dihydroxy-7,12-dimethylbenz[a]anthracene (R09443, EC 3.3.2.9). Catalysed by microsomal epoxide hydrolase: EPHX1.
